One subsystem of AGORA2 Advenella mimigardefordensis DPN7, a genome-scale metabolic model of Advenella mimigardefordensis DPN7, version 2.01: 11 reactions and 7 genes.

reaction | equation | compartment | EC | gene rule | PMID
Dihydropyrimidinase (5, 6-Dihydrouracil) | 5,6-dihydrouracil + H2O → N-carbamoyl-beta-alaninate + H+ | cytosol | 3.5.2.2 | MIM_RS09190 | -
B-Ureidopropionase | N-carbamoyl-beta-alaninate + H2O + 2 H+ → beta-alanine + CO2 + Ammonium | cytosol | 3.5.1.6 | MIM_RS04185 or MIM_RS09140 | -
Dihydropyrimidinase (Dihydrothymine) | 5,6-dihydrothymine + H2O → 3-Ureidoisobutyrate + H+ | cytosol | 3.5.2.2 | MIM_RS09190 | -
Beta-Ureidopropionase (D-3-Amino-Isobutanoate Forming) | 3-Ureidoisobutyrate + H2O + 2 H+ → D-3-Amino-isobutanoate + CO2 + Ammonium | cytosol | - | MIM_RS09140 or MIM_RS04185 | -
DUTP Diphosphatase | dUTP + H2O → dUMP + H+ + Diphosphate | cytosol | 3.6.1.-, 3.6.1.23, 3.6.1.9 | MIM_RS08410 | -
5-Nucleotidase (dUMP) | dUMP + H2O → Deoxyuridine + phosphate | cytosol | 3.1.3.5, 3.1.3.89 | MIM_RS19000 or MIM_RS11240 | -
5-Nucleotidase (dCMP) | dCMP + H2O → Deoxycytidine + phosphate | cytosol | 3.1.3.5, 3.1.3.89 | MIM_RS19000 | -
5-Nucleotidase (CMP) | CMP + H2O → Cytidine + phosphate | cytosol | 3.1.3.5, 3.1.3.91 | MIM_RS19000 | -
5-Nucleotidase (dTMP) | dTMP + H2O → phosphate + Thymidine | cytosol | 3.1.3.35, 3.1.3.5, 3.1.3.89 | MIM_RS19000 | -
P1,P4-Bis(5-nucleosyl)-tetraphosphate nucleotidohydrolase | H2O + P1,P4-Bis(5-uridyl) tetraphosphate; UppppU ⇌ 2 H+ + UMP + UTP | cytosol | 3.6.1.17 | MIM_RS21560 | -
5-Nucleotidase (UMP) | H2O + UMP → phosphate + Uridine | cytosol | 3.1.3.5 | MIM_RS19000 | -

Subsystem: Pyrimidine catabolism